Pentose and glucuronate interconversions in Alcaligenes faecalis subsp faecalis NBRC 13111
Subsystem of AGORA2 Alcaligenes faecalis subsp faecalis NBRC 13111, a genome-scale metabolic model of Alcaligenes faecalis subsp faecalis NBRC 13111, version 2.01. It holds 6 reactions and 7 genes.

1. arabinose-5-phosphate isomerase (A5PISO), EC 5.3.1.13
   D-ribulose 5-phosphate(2-) <-> D-Arabinose 5-phosphate  (cytosol)
   Genes: g.239717.CDS.2825
   MetaNetX MNXR300

2. L-arabinitol:NADP oxidoreductase (ABTOXy), EC 1.1.1.21
   L-arabinitol + NADP+ <-> L-arabinose + H+ + NADPH  (cytosol)
   Genes: g.239717.CDS.2206
   MetaNetX MNXR757

3. L-arabinose isomerase (ARAI), EC 5.3.1.4
   L-arabinose <-> L-Ribulose  (cytosol)
   Genes: g.239717.CDS.438
   MetaNetX MNXR5440

4. D ribose aldose ketose isomerase (DRIBI)
   D-ribose <-> D-ribulose  (cytosol)
   Genes: g.239717.CDS.898
   MetaNetX MNXR71594

5. UDPglucoseNAD+ oxidoreductase (UDPGDr), EC 1.1.1.22
   H2O + 2 NAD+ + UDPglucose <-> 3 H+ + 2 NADH + UDP-D-glucuronate  (cytosol)
   Genes: g.239717.CDS.1678 or g.239717.CDS.2657
   MetaNetX MNXR70030

6. xylose isomerase (XYLI1), EC 5.3.1.5
   aldehydo-D-xylose <-> D-xylulose  (cytosol)
   Genes: g.239717.CDS.2033
   MetaNetX MNXR93714